MapMan bin: DNA damage response > homologous recombination repair (HR) > exonuclease (EXO1)
Species: Marchantia polymorpha
Database: MapMan bin assignment (PLAZA 5.0)
Identifier: 14.3.4
Parent bin: DNA damage response > homologous recombination repair (HR)

Genes assigned to this bin (2):
- Mapoly0124s0012
- Mapoly0058s0059
